NAD biosynthesis in Candidatus Bathyarchaeota archaeon

Genome GCA_020341775.1 (Other_Archaea); 6 of 9 orthologous groups present.

- NadB, Aspartate oxidase (COG0029; EC 1.4.3.16): JSW72_03315 (UCB61095.1, 530 aa)
  L-aspartate + O2 = iminosuccinate + H2O2
- NadA, Quinolinate synthase (COG0379; EC 2.5.1.72): JSW72_03830 (UCB61188.1, 302 aa), JSW72_04270 (UCB61271.1, 228 aa)
  iminosuccinate + dihydroxyacetone phosphate = quinolinate + phosphate + 2 H2O + H(+)
- NadC, Nicotinate-nucleotide pyrophosphorylase (COG0157; EC 2.4.2.19): JSW72_10350 (UCB60472.1, 287 aa)
  nicotinate beta-D-ribonucleotide + CO2 + diphosphate = quinolinate + 5-phospho-alpha-D-ribose 1-diphosphate + 2 H(+)
- PncB, Nicotinate phosphoribosyltransferase (COG1488; EC 6.3.4.21): JSW72_01060 (UCB61508.1, 334 aa), JSW72_02015 (UCB60858.1, 83 aa)
  5-phospho-alpha-D-ribose 1-diphosphate + nicotinate + ATP + H2O = nicotinate beta-D-ribonucleotide + ADP + phosphate + diphosphate
- NadE, NAD+ synthase (COG0171; EC 6.3.1.5): JSW72_07835 (UCB60010.1, 282 aa)
  deamido-NAD(+) + NH4(+) + ATP = AMP + diphosphate + NAD(+) + H(+)
- NadR, Nicotinamide mononucleotide adenylyltransferase (COG1056; EC 2.7.7.1): JSW72_00615 (UCB60602.1, 176 aa)
  beta-nicotinamide D-ribonucleotide + ATP + H(+) = diphosphate + NAD(+)
Not found in this genome: NadD (COG1057), PncC (COG1546), NadR3 (COG3172)
